Carubv10005709m.g targets
Capsella rubella, PlantRegMap

Method: promoter motif matches that lie in conserved elements or pass the FunTFBS conservation filter

Targets with a functional binding site (FunTFBS) (47):
Carubv10001039m.g, Carubv10002932m.g, Carubv10004040m.g, Carubv10004187m.g, Carubv10004216m.g, Carubv10005235m.g, Carubv10005362m.g, Carubv10007261m.g, Carubv10007847m.g, Carubv10008381m.g, Carubv10008393m.g, Carubv10010037m.g, Carubv10010469m.g, Carubv10010946m.g, Carubv10011623m.g, Carubv10011892m.g, Carubv10012250m.g, Carubv10012297m.g, Carubv10012542m.g, Carubv10012759m.g, Carubv10013006m.g, Carubv10013229m.g, Carubv10016395m.g, Carubv10017032m.g, Carubv10017776m.g,
Carubv10018116m.g, Carubv10018179m.g, Carubv10020128m.g, Carubv10020283m.g, Carubv10020770m.g, Carubv10021210m.g, Carubv10021828m.g, Carubv10021988m.g, Carubv10022219m.g, Carubv10022292m.g, Carubv10022434m.g, Carubv10022776m.g, Carubv10022826m.g, Carubv10024144m.g, Carubv10024257m.g, Carubv10024634m.g, Carubv10024921m.g, Carubv10025061m.g, Carubv10025415m.g, Carubv10025988m.g, Carubv10027206m.g, Carubv10028124m.g

Targets with a motif in a conserved element (135):
Carubv10013336m.g, Carubv10019094m.g, Carubv10006709m.g, Carubv10027386m.g, Carubv10011564m.g, Carubv10008372m.g, Carubv10002398m.g, Carubv10010703m.g, Carubv10026427m.g, Carubv10003125m.g, Carubv10024197m.g, Carubv10025776m.g, Carubv10028693m.g, Carubv10025579m.g, Carubv10009388m.g, Carubv10022049m.g, Carubv10021603m.g, Carubv10023845m.g, Carubv10007130m.g, Carubv10004303m.g, Carubv10004549m.g, Carubv10020107m.g, Carubv10023124m.g, Carubv10010557m.g, Carubv10022346m.g,
Carubv10004917m.g, Carubv10027046m.g, Carubv10021451m.g, Carubv10006168m.g, Carubv10024818m.g, Carubv10000921m.g, Carubv10003596m.g, Carubv10005792m.g, Carubv10026123m.g, Carubv10017483m.g, Carubv10015112m.g, Carubv10014970m.g, Carubv10024936m.g, Carubv10002460m.g, Carubv10021904m.g, Carubv10004327m.g, Carubv10010339m.g, Carubv10013274m.g, Carubv10013777m.g, Carubv10020845m.g, Carubv10000362m.g, Carubv10026076m.g, Carubv10004134m.g, Carubv10023079m.g, Carubv10003758m.g,
Carubv10015052m.g, Carubv10006423m.g, Carubv10028528m.g, Carubv10021024m.g, Carubv10014888m.g, Carubv10002007m.g, Carubv10021718m.g, Carubv10021491m.g, Carubv10008690m.g, Carubv10009714m.g, Carubv10005890m.g, Carubv10018814m.g, Carubv10005985m.g, Carubv10013646m.g, Carubv10022887m.g, Carubv10014974m.g, Carubv10012446m.g, Carubv10017723m.g, Carubv10003752m.g, Carubv10024284m.g, Carubv10013171m.g, Carubv10014987m.g, Carubv10027667m.g, Carubv10017354m.g, Carubv10012574m.g,
Carubv10003760m.g, Carubv10013156m.g, Carubv10006222m.g, Carubv10012642m.g, Carubv10009317m.g, Carubv10007507m.g, Carubv10001098m.g, Carubv10002071m.g, Carubv10006999m.g, Carubv10000643m.g, Carubv10026905m.g, Carubv10014900m.g, Carubv10019088m.g, Carubv10016892m.g, Carubv10020097m.g, Carubv10016068m.g, Carubv10014601m.g, Carubv10008568m.g, Carubv10016242m.g, Carubv10012029m.g, Carubv10028017m.g, Carubv10008444m.g, Carubv10015239m.g, Carubv10019234m.g, Carubv10006728m.g,
Carubv10019613m.g, Carubv10027367m.g, Carubv10010138m.g, Carubv10014751m.g, Carubv10005355m.g, Carubv10024516m.g, Carubv10018227m.g, Carubv10015693m.g, Carubv10011981m.g, Carubv10022205m.g, Carubv10012760m.g, Carubv10010167m.g, Carubv10023795m.g, Carubv10005667m.g, Carubv10018175m.g, Carubv10012511m.g, Carubv10016945m.g, Carubv10002465m.g, Carubv10025451m.g, Carubv10004493m.g, Carubv10013625m.g, Carubv10016962m.g, Carubv10024791m.g, Carubv10027070m.g, Carubv10015463m.g,
Carubv10007051m.g, Carubv10015745m.g, Carubv10010559m.g, Carubv10023669m.g, Carubv10016651m.g, Carubv10023273m.g, Carubv10015584m.g, Carubv10022799m.g, Carubv10006072m.g, Carubv10003331m.g
